One subsystem of Gut microbiome atlas model msp_1032, a genome-scale metabolic model of unclassified Clostridiales 6 (metagenomic species pangenome msp_1032): 16 reactions.
The model file names no subsystems; reactions are grouped by the subsystem or pathway that their identifiers have in BiGG, VMH, KEGG or MetaCyc, so a group may be only a fragment of its pathway.

reaction | equation | compartment | EC | gene rule | PMID
L-Alanine:tRNA(Ala) ligase (AMP-forming) | ATP + L-Alanine + H+ + tRNA(Ala) -> PPi + AMP + L-Alanyl-tRNA | cytosol | 6.1.1.7 | - | -
L-Arginine:tRNA(Arg) ligase (AMP-forming) | ATP + L-Arginine + H+ + tRNA(Arg) -> PPi + AMP + L-Arginyl-tRNA | cytosol | 6.1.1.19 | - | -
L-Asparagine:tRNA(Asn) ligase (AMP-forming) | ATP + H+ + L-Asparagine + tRNA(Asn) -> PPi + AMP + Asn-tRNA(Asn) | cytosol | 6.1.1.22 | - | -
L-Cysteine:tRNA(Cys) ligase (AMP-forming) | ATP + H+ + L-Cysteine + tRNA(Cys) -> PPi + AMP + L-Cysteinyl-tRNA(Cys) | cytosol | 6.1.1.16 | - | -
L-Glutamine:tRNA(Gln) ligase (AMP-forming) | ATP + L-Glutamine + H+ + tRNA(Gln) -> PPi + AMP + Gln-tRNA(Gln) | cytosol | 6.1.1.18 | - | -
Glycine:tRNA(Gly) ligase (AMP-forming) | ATP + Glycine + H+ + tRNA(Gly) -> PPi + AMP + Glycyl-tRNA(Gly) | cytosol | 6.1.1.14 | - | -
L-Histidine:tRNA(His) ligase (AMP-forming) | ATP + H+ + L-Histidine + tRNA(His) -> PPi + AMP + L-Histidyl-tRNA(His) | cytosol | 6.1.1.21 | - | -
L-Isoleucine:tRNA(Ile) ligase (AMP-forming) | ATP + H+ + L-Isoleucine + tRNA(Ile) -> PPi + AMP + L-Isoleucyl-tRNA(Ile) | cytosol | 6.1.1.5 | - | -
L-Leucine:tRNA(Leu) ligase (AMP-forming) | ATP + H+ + L-Leucine + tRNA(Leu) -> PPi + AMP + L-Leucyl-tRNA | cytosol | 6.1.1.4 | - | -
L-Methionine:tRNAMet ligase (AMP-forming) | ATP + L-Methionine + H+ + tRNA(Met) -> PPi + AMP + L-Methionyl-tRNA | cytosol | 6.1.1.10 | - | -
L-Proline:tRNA(Pro) ligase (AMP-forming) | ATP + H+ + L-Proline + tRNA(Pro) -> PPi + AMP + L-Prolyl-tRNA(Pro) | cytosol | 6.1.1.15 | - | -
L-Serine:tRNA(Ser) ligase (AMP-forming) | ATP + L-Serine + tRNA(Ser) -> PPi + AMP + L-Seryl-tRNA(Ser) | cytosol | 6.1.1.11 | - | -
L-Threonine:tRNA(Thr) ligase (AMP-forming) | ATP + L-Threonine + tRNA(Thr) -> PPi + AMP + L-Threonyl-tRNA(Thr) | cytosol | 6.1.1.3 | - | -
L-Tryptophan -tRNA(Trp) ligase (AMP-forming) | ATP + L-Tryptophan + H+ + tRNA(Trp) -> PPi + AMP + L-Tryptophanyl-tRNA(Trp) | cytosol | 6.1.1.2 | - | -
L-Valine:tRNAVal ligase (AMP-forming) | ATP + H+ + L-Valine + tRNA(Val) -> PPi + AMP + L-Valyl-tRNA(Val) | cytosol | 6.1.1.9 | - | -
L-Aspartate:tRNA(Asp) ligase (AMP-forming) | ATP + L-Aspartate + H+ + tRNA(Asp) -> PPi + AMP + L-Aspartyl-tRNA(Asp) | cytosol | 6.1.1.12, 6.1.1.23 | - | -

Subsystem: Aminoacyl-tRNA biosynthesis